A KEGG organism pathway
Organism: Akkermansia glycaniphila (Prokaryotes > Bacteria > Verrucomicrobiota > Akkermansia)
Derived from the reference map by orthology, which does not show that the pathway is active here.

[Reaction sequence 1 (genes listed for only part of it)]
1. UDP-N-acetyl-alpha-D-glucosamine => UDP-3-O-(3-hydroxytetradecanoyl)-N-acetylglucosamine. (3R)-3-Hydroxytetradecanoyl-[acyl-carrier protein] + UDP-N-acetyl-alpha-D-glucosamine <=> Acyl-carrier protein + UDP-3-O-(3-hydroxytetradecanoyl)-N-acetylglucosamine (R04567, EC 2.3.1.129). Catalysed by UDP-N-acetylglucosamine acyltransferase: PYTT_1142.
2. UDP-3-O-(3-hydroxytetradecanoyl)-N-acetylglucosamine => UDP-3-O-(3-hydroxytetradecanoyl)-D-glucosamine. UDP-3-O-(3-hydroxytetradecanoyl)-N-acetylglucosamine + H2O <=> UDP-3-O-(3-hydroxytetradecanoyl)-D-glucosamine + Acetate (R04587, EC 3.5.1.108). Catalysed by UDP-3-O-[3-hydroxymyristoyl] N-acetylglucosamine deacetylase / 3-hydroxyacyl-[acyl-carrier-protein] dehydratase: PYTT_2075.
3. UDP-3-O-(3-hydroxytetradecanoyl)-D-glucosamine => UDP-2,3-bis(3-hydroxytetradecanoyl)glucosamine. UDP-3-O-(3-hydroxytetradecanoyl)-D-glucosamine + (3R)-3-Hydroxytetradecanoyl-[acyl-carrier protein] <=> UDP-2,3-bis(3-hydroxytetradecanoyl)glucosamine + Acyl-carrier protein (R04550, EC 2.3.1.191). Catalysed by UDP-3-O-[3-hydroxymyristoyl] glucosamine N-acyltransferase: PYTT_1248.
4. UDP-2,3-bis(3-hydroxytetradecanoyl)glucosamine => Lipid X. UDP-2,3-bis(3-hydroxytetradecanoyl)glucosamine + H2O <=> UMP + Lipid X (R04549, EC 3.6.1.54). Catalysed by UDP-2,3-diacylglucosamine hydrolase: PYTT_0825.
5. UDP-2,3-bis(3-hydroxytetradecanoyl)glucosamine + Lipid X => Lipid A disaccharide. UDP-2,3-bis(3-hydroxytetradecanoyl)glucosamine + Lipid X <=> UDP + Lipid A disaccharide (R04606, EC 2.4.1.182). Catalysed by lipid-A-disaccharide synthase: PYTT_0275.
6. Lipid A disaccharide => 2,3,2'3'-Tetrakis(3-hydroxytetradecanoyl)-D-glucosaminyl-1,6-beta-D-glucosamine 1,4'-bisphosphate. ATP + Lipid A disaccharide <=> ADP + 2,3,2'3'-Tetrakis(3-hydroxytetradecanoyl)-D-glucosaminyl-1,6-beta-D-glucosamine 1,4'-bisphosphate (R04657, EC 2.7.1.130). Catalysed by tetraacyldisaccharide 4'-kinase: PYTT_1912.
7. 2,3,2'3'-Tetrakis(3-hydroxytetradecanoyl)-D-glucosaminyl-1,6-beta-D-glucosamine 1,4'-bisphosphate => 3-Deoxy-D-manno-octulosonyl-lipid IV(A). 2,3,2'3'-Tetrakis(3-hydroxytetradecanoyl)-D-glucosaminyl-1,6-beta-D-glucosamine 1,4'-bisphosphate + CMP-3-deoxy-D-manno-octulosonate <=> 3-Deoxy-D-manno-octulosonyl-lipid IV(A) + CMP (R04658, EC 2.4.99.12). Catalysed by 3-deoxy-D-manno-octulosonic-acid transferase: PYTT_0156.
8. 3-Deoxy-D-manno-octulosonyl-lipid IV(A) => KDO2-lipid IVA. 3-Deoxy-D-manno-octulosonyl-lipid IV(A) + CMP-3-deoxy-D-manno-octulosonate <=> KDO2-lipid IVA + CMP (R05074, EC 2.4.99.13). Catalysed by 3-deoxy-D-manno-octulosonic-acid transferase: PYTT_0156.
9. KDO2-lipid IVA => Lauroyl-KDO2-lipid IV(A). Dodecanoyl-[acyl-carrier protein] + KDO2-lipid IVA <=> Lauroyl-KDO2-lipid IV(A) + Acyl-carrier protein (R05146, EC 2.3.1.241). Catalysed by Kdo2-lipid IVA lauroyltransferase/acyltransferase: PYTT_0207.
10. Lauroyl-KDO2-lipid IV(A) => KDO2-lipid A. Reaction R05075. No gene is listed for this step.

[Further reactions]
* 4'-Dephosphorylated 1-PEtN-KDO-lipid A => H. pylori KDO-lipid A. 4'-Dephosphorylated 1-PEtN-KDO-lipid A + H2O <=> H. pylori KDO-lipid A + (R)-3-(Tetradecanoyloxy)hexadecanoic acid (R12204, EC 3.1.1.-). Catalysed by lipid A 3-O-deacylase: PYTT_1082.
* KDO2-lipid A => 3'-O-Deacylated KDO2-lipid A. KDO2-lipid A + H2O <=> 3'-O-Deacylated KDO2-lipid A + (R)-3-(Tetradecanoyloxy)tetradecanoic acid (R12196, EC 3.1.1.-). Catalysed by lipid A 3-O-deacylase: PYTT_1082.
* D-Arabinose 5-phosphate => 3-Deoxy-D-manno-octulosonate 8-phosphate. 3-Deoxy-D-manno-octulosonate 8-phosphate + Orthophosphate <=> Phosphoenolpyruvate + D-Arabinose 5-phosphate + H2O (R03254, EC 2.5.1.55). Catalysed by 2-dehydro-3-deoxyphosphooctonate aldolase (KDO 8-P synthase): PYTT_1009.
* 3-Deoxy-D-manno-octulosonate => CMP-3-deoxy-D-manno-octulosonate. CTP + 3-Deoxy-D-manno-octulosonate <=> Diphosphate + CMP-3-deoxy-D-manno-octulosonate (R03351, EC 2.7.7.38). Catalysed by 3-deoxy-manno-octulosonate cytidylyltransferase (CMP-KDO synthetase): PYTT_0312.
* Octadecanoyl-[acyl-carrier protein] + H. pylori KDO2-lipid IVA <=> Stearoyl-KDO2-lipid IVA + Acyl-carrier protein (R12193, EC 2.3.1.-). Catalysed by Kdo2-lipid IVA lauroyltransferase/acyltransferase: PYTT_0207.
* D-Arabinose 5-phosphate <=> D-Ribulose 5-phosphate (R01530, EC 5.3.1.13). Catalysed by arabinose-5-phosphate isomerase: PYTT_0269.
* 3-Deoxy-D-manno-octulosonyl-lipid IV(A) + CMP-3-deoxy-D-manno-octulosonate <=> Di[3-deoxy-D-manno-octulosonyl]-lipid IV(A) + CMP (R06285, EC 2.4.99.13). Catalysed by 3-deoxy-D-manno-octulosonic-acid transferase: PYTT_0156.

Name of this pathway: Lipopolysaccharide biosynthesis - Akkermansia glycaniphila
KEGG pathway agl00540
Class: Metabolism > Glycan biosynthesis and metabolism
